Sphingolipid metabolism - Stackebrandtia nassauensis
KEGG pathway sna00600
Organism: Stackebrandtia nassauensis (Prokaryotes > Bacteria > Actinomycetota > Stackebrandtia)
Projected from a reference pathway through KEGG orthologs, so not all of it need apply to this organism.
Class: Metabolism > Lipid metabolism

## Reactions
  Digalactosylceramide => Galactosylceramide. Digalactosylceramide + H2O <=> Galactosylceramide + D-Galactose (R04019, EC 3.2.1.22). Catalysed by alpha-galactosidase: Snas_0304.
  Glucosylceramide => N-Acylsphingosine. Glucosylceramide + H2O <=> D-Glucose + N-Acylsphingosine (R01498, EC 3.2.1.45). Catalysed by glucosylceramidase: Snas_5017, Snas_3362.
  Gangliotriaosylceramide-II3 sulfate => Lactosylceramide sulfate. Gangliotriaosylceramide-II3 sulfate + H2O <=> Lactosylceramide sulfate + N-Acetyl-D-galactosamine (R12963, EC 3.2.1.52). Catalysed by hexosaminidase: Snas_5877, Snas_0390, Snas_3073.
  GM4 => Galactosylceramide. Galactosylceramide + N-Acetylneuraminate <=> GM4 + H2O (R04018, EC 3.2.1.18). Catalysed by sialidase-1: Snas_5835.
  Globoside => alpha-D-Galactosyl-(1->4)-beta-D-galactosyl-(1->4)-beta-D-glucosyl-(1<->1)-ceramide. alpha-D-Galactosyl-(1->4)-beta-D-galactosyl-(1->4)-beta-D-glucosyl-(1<->1)-ceramide + N-Acetyl-D-galactosamine <=> Globoside + H2O (R04184, EC 3.2.1.52). Catalysed by hexosaminidase: Snas_5877, Snas_0390, Snas_3073.
  alpha-D-Galactosyl-(1->4)-beta-D-galactosyl-(1->4)-beta-D-glucosyl-(1<->1)-ceramide => Lactosylceramide. alpha-D-Galactosyl-(1->4)-beta-D-galactosyl-(1->4)-beta-D-glucosyl-(1<->1)-ceramide + H2O <=> D-Galactose + Lactosylceramide (R03618, EC 3.2.1.22). Catalysed by alpha-galactosidase: Snas_0304.
  N-Acetyl-D-galactosaminyl-(N-acetylneuraminyl)-D-galactosyl-D-glucosylceramide => GM3. N-Acetyl-D-galactosaminyl-(N-acetylneuraminyl)-D-galactosyl-D-glucosylceramide + H2O <=> GM3 + N-Acetyl-D-galactosamine (R04586, EC 3.2.1.52). Catalysed by hexosaminidase: Snas_5877, Snas_0390, Snas_3073.
  GM3 => Lactosylceramide. Lactosylceramide + N-Acetylneuraminate <=> GM3 + H2O (R03491, EC 3.2.1.18). Catalysed by sialidase-1: Snas_5835.
  GA2 => Lactosylceramide. GA2 + H2O <=> Lactosylceramide + N-Acetyl-D-galactosamine (R03492, EC 3.2.1.52). Catalysed by hexosaminidase: Snas_5877, Snas_0390, Snas_3073.
  D-Glucosylsphingosine => Sphingosine. D-Glucosylsphingosine + H2O <=> D-Glucose + Sphingosine (R13178, EC 3.2.1.45). Catalysed by glucosylceramidase: Snas_5017, Snas_3362.
